Organism: Caldicellulosiruptor hydrothermalis 108. Proteins placed by automatic annotation (unreviewed entries).

Member: preQ1 synthase (EC 1.7.1.13). Genes: queF (Calhy_2527, E4Q9W3)
  7-aminomethyl-7-carbaguanine + 2 NADP(+) = 7-cyano-7-carbaguanine + 2 NADPH + 3 H(+) [RHEA:13409]
Member: tRNA-guanosine(34) preQ1 transglycosylase (EC 2.4.2.29). Genes: tgt (Calhy_2273, E4Q8D0)
  7-aminomethyl-7-carbaguanine + guanosine(34) in tRNA = 7-aminomethyl-7-carbaguanosine(34) in tRNA + guanine [RHEA:24104]
Member: S-adenosylmethionine:tRNA ribosyltransferase-isomerase (EC 2.4.99.17). Genes: queA (Calhy_2355, E4Q8T1)
  7-aminomethyl-7-carbaguanosine(34) in tRNA + S-adenosyl-L-methionine = epoxyqueuosine(34) in tRNA + adenine + L-methionine + 2 H(+) [RHEA:32155]
Member: epoxyqueuosine reductase (EC 1.17.99.6). Genes: queH (Calhy_1617, E4QC40)
  epoxyqueuosine(34) in tRNA + AH2 = queuosine(34) in tRNA + A + H2O [RHEA:32159]

Pathway: tRNA-queuosine biosynthesis (trna modification) in Caldicellulosiruptor hydrothermalis 108.
